MapMan bin: Protein modification > targeting peptide maturation > plastid > stromal processing peptidase (SPP)
Species: Cardamine hirsuta
Database: MapMan bin assignment (PLAZA 5.0)
Identifier: 18.11.3.5
Parent bin: Protein modification > targeting peptide maturation > plastid

Genes assigned to this bin (1):
- CARHR285100
